Spermidine biosynthesis in Teichococcus coralli

Class: Amine and polyamine biosynthesis. Proteins placed by automatic annotation (unreviewed entries).

Sub-pathway: spermidine from putrescine
Step 1 of 1: spermidine synthase (EC 2.5.1.16). Genes: speE (E0493_11645, A0A845BBH5)
  S-adenosyl 3-(methylsulfanyl)propylamine + putrescine = S-methyl-5'-thioadenosine + spermidine + H(+) [RHEA:12721]
